Organism: Cyanidioschyzon merolae
Source: MapMan bin assignment (Mercator4 X4, Ensembl Plants 39)

Genes assigned to this bin (1):
- CYME_CMH178C (similar to GTPase-activating protein)

MapMan bin: Protein translocation > nucleus > nucleocytoplasmic transport > RanBP1 GTPase activation accessory protein
Identifier: 23.5.1.6
Parent bin: Protein translocation > nucleus > nucleocytoplasmic transport
